A KEGG organism pathway
Organism: Halorhabdus utahensis (Prokaryotes > Archaea > Methanobacteriota > Halorhabdus)
The steps and any description are KEGG's general ones. This genome's genes are matched to them by orthology.
Only part of this genome's gene assignments is listed here.

[Genes]
- Huta_0782: DNA-directed RNA polymerase subunit A' [K03041; EC 2.7.7.6]
- Huta_0781: DNA-directed RNA polymerase subunit A" [K03042; EC 2.7.7.6]
- Huta_0783: DNA-directed RNA polymerase subunit B' [K03044; EC 2.7.7.6]
- Huta_0784: DNA-directed RNA polymerase subunit B" [K03045; EC 2.7.7.6]
- Huta_2521: DNA-directed RNA polymerase subunit D [K03047; EC 2.7.7.6]
- Huta_2207: DNA-directed RNA polymerase subunit E' [K03049; EC 2.7.7.6]
- Huta_0623: DNA-directed RNA polymerase subunit F [K03051; EC 2.7.7.6]
- Huta_0785: DNA-directed RNA polymerase subunit H [K03053; EC 2.7.7.6]
- Huta_2516: DNA-directed RNA polymerase subunit K [K03055; EC 2.7.7.6]
- Huta_0627: DNA-directed RNA polymerase subunit L [K03056; EC 2.7.7.6]
- Huta_2517: DNA-directed RNA polymerase subunit N [K03058; EC 2.7.7.6]
- Huta_2673: DNA-directed RNA polymerase subunit P [K03059; EC 2.7.7.6]

This pathway is RNA polymerase - Halorhabdus utahensis.
KEGG pathway hut03020
Class: Genetic Information Processing > Transcription
